A KEGG organism pathway
Organism: Sphingomonas sanxanigenens (Prokaryotes > Bacteria > Alphaproteobacteria > Sphingomonas)
The steps and any description are KEGG's general ones. This genome's genes are matched to them by orthology.

## Genes
- NX02_25445: hypothetical protein [K02342; EC 2.7.7.7]
- NX02_04800: hypothetical protein [K02337; EC 2.7.7.7]
- NX02_04970: hypothetical protein [K02343; EC 2.7.7.7]
- NX02_11740: hypothetical protein [K02341; EC 2.7.7.7]
- NX02_25365: hypothetical protein [K02340; EC 2.7.7.7]
- NX02_12330: hypothetical protein [K02339; EC 2.7.7.7]
- NX02_26815: DNA polymerase III subunit beta [K02338; EC 2.7.7.7]
- NX02_13455: DNA helicase [K02314; EC 5.6.2.3]
- NX02_19300: hypothetical protein [K02314; EC 5.6.2.3]
- NX02_29230: hypothetical protein [K02314; EC 5.6.2.3]
- NX02_00240: hypothetical protein [K02316; EC 2.7.7.101]
- NX02_19295: hypothetical protein [K02316; EC 2.7.7.101]
- NX02_29225: hypothetical protein [K02316; EC 2.7.7.101]
- NX02_28030: single-stranded DNA-binding protein [K03111]
- NX02_p0075: single-stranded DNA-binding protein [K03111]
- rnhA (NX02_04740): ribonuclease H [K03469; EC 3.1.26.4]
- NX02_08080: hypothetical protein [K03469; EC 3.1.26.4]
- NX02_16265: hypothetical protein [K03470; EC 3.1.26.4]
- NX02_25745: DNA polymerase [K02335; EC 2.7.7.7]
- NX02_27060: hypothetical protein [K01972; EC 6.5.1.2]

The pathway described above: DNA replication - Sphingomonas sanxanigenens
KEGG pathway ssan03030
Class: Genetic Information Processing > Replication and repair
